Organism: Sulfuricaulis limicola HA5, genome GCF_002355735.1 (Gammaproteobacteria); 37 of 67 orthologous groups of one pathway present.

- DusA, tRNA-dihydrouridine synthase (COG0042; EC 1.3.1.91): SCL_RS13400 (WP_096361681.1, 328 aa)
- MiaA, tRNA A37 N6-isopentenylltransferase MiaA (COG0324; EC 2.5.1.75): SCL_RS06395 (WP_096360444.1, 314 aa)
- MiaB, tRNA A37 methylthiotransferase MiaB (COG0621; EC 2.8.4.3): SCL_RS00820 (WP_096359167.1, 452 aa), SCL_RS03535 (WP_096359944.1, 449 aa)
- TsaB, tRNA A37 threonylcarbamoyladenosine modification protein TsaB (COG1214): SCL_RS05655 (WP_096360317.1, 223 aa)
- TsaC, tRNA A37 threonylcarbamoyladenosine synthetase subunit TsaC/SUA5/YrdC (COG0009; EC 2.7.7.87): SCL_RS05115 (WP_096360224.1, 207 aa), SCL_RS13425 (WP_096361686.1, 180 aa)
- TsaD, tRNA A37 threonylcarbamoyltransferase TsaD (COG0533; EC 2.3.1.234): SCL_RS00855 (WP_096359174.1, 344 aa)
- TsaE, tRNA A37 threonylcarbamoyladenosine biosynthesis protein TsaE (COG0802): SCL_RS08105 (WP_096360749.1, 152 aa)
- Bud32, tRNA A37 threonylcarbamoyltransferase component Bud32 (COG3642): SCL_RS11650 (WP_096361360.1, 231 aa)
- TrmB, tRNA G46 N7-methylase TrmB (COG0220; EC 2.1.1.33): SCL_RS00930 (WP_096359187.1, 230 aa)
- TrmD, tRNA G37 N-methylase TrmD (COG0336; EC 2.1.1.228): SCL_RS09980 (WP_096361080.1, 252 aa)
- MnmA, tRNA U34 2-thiouridine synthase MnmA/TrmU, contains the PP-loop ATPase domain (COG0482; EC 2.8.1.13): SCL_RS09705 (WP_096361031.1, 366 aa), SCL_RS12550 (WP_096361523.1, 362 aa)
- MnmE, tRNA U34 5-carboxymethylaminomethyl modifying GTPase MnmE/TrmE (COG0486): SCL_RS13855 (WP_096361767.1, 448 aa)
- MnmG, tRNA U34 5-carboxymethylaminomethyl modifying enzyme MnmG/GidA (COG0445): SCL_RS13830 (WP_096361762.1, 623 aa)
- PcnB, tRNA nucleotidyltransferase/poly(A) polymerase (COG0617; EC 2.7.7.72): SCL_RS00810 (WP_096359165.1, 405 aa), SCL_RS05255 (WP_269458340.1, 443 aa)
- QueA, S-adenosylmethionine:tRNA-ribosyltransferase-isomerase (queuine synthetase) (COG0809; EC 2.4.99.17): SCL_RS05485 (WP_096361856.1, 362 aa)
- QueC, 7-cyano-7-deazaguanine synthase (queuosine biosynthesis) (COG0603; EC 6.3.4.20): SCL_RS11045 (WP_096361263.1, 229 aa)
- QueD, 6-pyruvoyl-tetrahydropterin synthase (COG0720; EC 4.1.2.50): SCL_RS05235 (WP_269458339.1, 121 aa)
- QueE, 7-carboxy-7-deazaguanine synthase NrdG/QueE (COG0602; EC:4.3.99.3): SCL_RS11050 (WP_096361264.1, 230 aa)
- QueFC, NADPH-dependent 7-cyano-7-deazaguanine reductase QueF, C-terminal domain (COG0780; EC 1.7.1.13): SCL_RS05045 (WP_096360211.1, 666 aa)
- QueG, Epoxyqueuosine reductase QueG (queuosine biosynthesis) (COG1600; EC 1.17.99.6): SCL_RS08115 (WP_096360751.1, 357 aa)
- SpoU, tRNA G18 (ribose-2'-O)-methylase SpoU (COG0566; EC 2.1.1.34): SCL_RS06450 (WP_096360454.1, 246 aa)
- TadA, tRNA(Arg) A34 adenosine deaminase TadA (COG0590; EC 3.5.4.33): SCL_RS08195 (WP_231969801.1, 153 aa)
- RluF, tRNA(Tyr)-35 pseudouridylate synthase RluF (COG1187): SCL_RS05140 (WP_096360229.1, 291 aa), SCL_RS09695 (WP_231969806.1, 192 aa)
- Tgt, Queuine/archaeosine tRNA-ribosyltransferase (COG0343; EC 2.4.2.29): SCL_RS05515 (WP_096361857.1, 373 aa)
- TilS, tRNA(Ile)-lysidine synthase TilS/MesJ or tRNA-C32 2-thiocytidine synthase TtcA (COG0037; EC 6.3.4.19;EC 2.8.1.-): SCL_RS00065 (WP_197702652.1, 222 aa), SCL_RS07620 (WP_096360661.1, 449 aa)
- Trm4, tRNA-C34 or C48 C5-methylase Trm4/Trm9 (COG0144; EC:2.1.1.229;EC 2.1.1.-): SCL_RS00130 (WP_096359038.1, 448 aa), SCL_RS09905 (WP_096361067.1, 416 aa)
- Trm7, tRNA-C32/G34 (ribose-2'-O)-methylase Trm7 (COG0293; EC 2.1.1.205): SCL_RS10185 (WP_096361112.1, 207 aa)
- TrmA, tRNA/tmRNA/rRNA uracil-C5-methylase, TrmA/RlmC/RlmD family (COG2265; EC 2.1.1.35;EC 2.1.1.189;EC 2.1.1.190): SCL_RS07205 (WP_096360587.1, 483 aa)
- TrmJ, tRNA-C32,U32 (ribose-2'-O)-methylase TrmJ or a related methyltransferase (COG0565; EC 2.1.1.200): SCL_RS08320 (WP_096360786.1, 243 aa)
- Dcm, tRNA-C38 C5-methylase DNMT2/TRDMT1 (COG0270; EC 2.1.1.204): SCL_RS01285 (WP_096359253.1, 354 aa), SCL_RS12300 (WP_096361477.1, 419 aa)
- CmoM, tRNA-U34 5-carboxymethoxyuridine methylase CmoM (COG2227; EC:2.1.1.-): SCL_RS04425 (WP_096360103.1, 199 aa), SCL_RS05765 (WP_096360335.1, 236 aa), SCL_RS05980 (WP_096360368.1, 498 aa), SCL_RS07915 (WP_096360719.1, 313 aa)
- TapT, tRNA-U47 aminocarboxypropyltransferase TapT (COG1187; EC:2.5.1.25): SCL_RS05140 (WP_096360229.1, 291 aa), SCL_RS09695 (WP_231969806.1, 192 aa)
- TrmL, tRNA(Leu) C34 or U34 (ribose-2'-O)-methylase TrmL, contains SPOUT domain (COG0219; EC 2.1.1.207): SCL_RS01835 (WP_096359442.1, 154 aa)
- TrmR, tRNA 5-hydroxyU34 O-methylase TrmR/YrrM (COG4122; EC 2.1.1.-): SCL_RS07890 (WP_172425975.1, 237 aa), SCL_RS13330 (WP_096361669.1, 213 aa)
- Trm14, tRNA-G6 N2-methylase Trm14 (COG0116; EC 2.1.1.256): SCL_RS03015 (WP_197702688.1, 722 aa)
- TruA, tRNA-U38,U39,U40 pseudouridine synthase TruA (COG0101; EC 5.4.99.12): SCL_RS02825 (WP_096359809.1, 262 aa)
- TruB, tRNA-U55 pseudouridine synthase TruB (COG0130; EC 5.4.99.25): SCL_RS10030 (WP_096361088.1, 305 aa)
Not found in this genome: MiaE (COG4445), TcdA (COG1179), Pcc1 (COG2892), Trm11 (COG1041), MnmC (COG4121), CCA1 (COG1746), Cgi121 (COG1617), Gcd14 (COG2519), Pus10 (COG1258), SEN2 (COG1676), SelU (COG2603), Tan1 (COG1818), Thg1 (COG4021), TiaS (COG1571), TmcA (COG1444), TmcAL (COG1323), Trl1 (COG5324), Trm5 (COG2520), TrmFO (COG1206), CmoB (COG0500), TrmK (COG2384), TrmN6 (COG4123), TrmO (COG1720), TrmY (COG1901), Trm1 (COG1867), Trm10 (COG2419), TruD (COG0585), Tyw1 (COG0731), Tyw3 (COG1590),  (COG2117)

Pathway or system: tRNA modification.
